Purine nucleoside salvage in Mycobacterium parascrofulaceum ATCC BAA-614

Class: Purine metabolism. Proteins placed by automatic annotation (unreviewed entries).

Member: purine-nucleoside phosphorylase (EC 2.4.2.1). Genes: mtnP (HMPREF0591_3660, D5PBW6)
  a purine D-ribonucleoside + phosphate = a purine nucleobase + alpha-D-ribose 1-phosphate [RHEA:19805]
Member: purine-nucleoside phosphorylase (EC 2.4.2.1). Genes: deoD (HMPREF0591_3988, D5PCU4)
  a purine 2'-deoxy-D-ribonucleoside + phosphate = a purine nucleobase + 2-deoxy-alpha-D-ribose 1-phosphate [RHEA:36431]
